MapMan bin: Cytoskeleton organisation > plastid movement > actin filament-bundling factor (THRUMIN)
Species: Setaria viridis
Database: MapMan bin assignment (PLAZA 5.0)
Identifier: 20.5.3
Parent bin: Cytoskeleton organisation > plastid movement

Genes assigned to this bin (1):
- LOC117858907 (uncharacterized LOC117858907)
